Pathway: Fatty acid degradation - Paenibacillus sabinae
KEGG pathway psab00071
Organism: Paenibacillus sabinae (Prokaryotes > Bacteria > Bacilli > Paenibacillus)
Genes are placed on KEGG's reference pathway by orthology. The organism may not use every step.
Class: Metabolism > Lipid metabolism

Reactions:
* Primary alcohol <=> Aldehyde. Primary alcohol + NAD+ <=> Aldehyde + NADH + H+ (R00623, EC 1.1.1.1). Catalysed by S-(hydroxymethyl)glutathione dehydrogenase / alcohol dehydrogenase: PSAB_05550; acetaldehyde dehydrogenase / alcohol dehydrogenase: PSAB_16830; alcohol dehydrogenase: PSAB_11665.
* Aldehyde <=> Fatty acid. Aldehyde + NAD+ + H2O <=> Fatty acid + NADH + H+ (R00631, EC 1.2.1.3). Catalysed by aldehyde dehydrogenase (NAD+): PSAB_12595.
